# Biotin metabolism - Podospora bellae-mahoneyi
KEGG pathway pbel00780
Organism: Podospora bellae-mahoneyi (Eukaryotes > Fungi > Ascomycetes > Sordariomycetes)
The steps and any description are KEGG's general ones. This genome's genes are matched to them by orthology.
Only part of this genome's gene assignments is listed here.
Class: Metabolism > Metabolism of cofactors and vitamins

[Biotin biosynthesis, pimeloyl-ACP/CoA => biotin (module M00123, complete in this genome)]
1. Pimeloyl-[acyl-carrier protein] => 8-Amino-7-oxononanoate. Pimeloyl-[acyl-carrier protein] + L-Alanine <=> 8-Amino-7-oxononanoate + Acyl-carrier protein + CO2 (R10124, EC 2.3.1.47). Catalysed by 8-amino-7-oxononanoate synthase: QC761_311160.
2. New starting compound: Pimeloyl-CoA => 8-Amino-7-oxononanoate. Pimeloyl-CoA + L-Alanine <=> 8-Amino-7-oxononanoate + CoA + CO2 (R03210, EC 2.3.1.47). Catalysed by 8-amino-7-oxononanoate synthase: QC761_311160.
3. 8-Amino-7-oxononanoate => 7,8-Diaminononanoate. S-Adenosyl-L-methionine + 8-Amino-7-oxononanoate <=> S-Adenosyl-4-methylthio-2-oxobutanoate + 7,8-Diaminononanoate (R03231, EC 2.6.1.62). Catalysed by bifunctional dethiobiotin synthetase / spermidine---8-amino-7-oxononanoate transaminase: QC761_311150.
4. 7,8-Diaminononanoate => Dethiobiotin. ATP + 7,8-Diaminononanoate + CO2 <=> ADP + Orthophosphate + Dethiobiotin (R03182, EC 6.3.3.3). Catalysed by bifunctional dethiobiotin synthetase / spermidine---8-amino-7-oxononanoate transaminase: QC761_311150.
5. Dethiobiotin => Biotin. Dethiobiotin + Sulfur donor + 2 S-Adenosyl-L-methionine + 2 e- + 2 H+ <=> Biotin + 2 L-Methionine + 2 5'-Deoxyadenosine (R01078, EC 2.8.1.6). Catalysed by biotin synthase: BIO2 (QC761_311170).

[Further reactions]
* Malonyl-[acp] methyl ester => 3-Ketoglutaryl-[acp] methyl ester. Malonyl-[acp] methyl ester + Malonyl-[acyl-carrier protein] <=> 3-Ketoglutaryl-[acp] methyl ester + CO2 + Acyl-carrier protein (R10115, EC 2.3.1.179). Catalysed by 3-oxoacyl-[acyl-carrier-protein] synthase II: CEM1 (QC761_709480).
* 3-Ketoglutaryl-[acp] methyl ester => 3-Hydroxyglutaryl-[acp] methyl ester. 3-Ketoglutaryl-[acp] methyl ester + NADPH + H+ <=> 3-Hydroxyglutaryl-[acp] methyl ester + NADP+ (R10116, EC 1.1.1.100). Catalysed by 3-oxoacyl-[acyl-carrier protein] reductase: QC761_0005670, QC761_301620, ARP2_2 (QC761_511880).
* Glutaryl-[acp] methyl ester => 3-Ketopimeloyl-[acp] methyl ester. Glutaryl-[acp] methyl ester + Malonyl-[acyl-carrier protein] <=> 3-Ketopimeloyl-[acp] methyl ester + CO2 + Acyl-carrier protein (R10119, EC 2.3.1.179). Catalysed by 3-oxoacyl-[acyl-carrier-protein] synthase II: CEM1.
* 3-Ketopimeloyl-[acp] methyl ester => 3-Hydroxypimeloyl-[acp] methyl ester. 3-Ketopimeloyl-[acp] methyl ester + NADPH + H+ <=> 3-Hydroxypimeloyl-[acp] methyl ester + NADP+ (R10120, EC 1.1.1.100). Catalysed by 3-oxoacyl-[acyl-carrier protein] reductase: QC761_0005670, QC761_301620, ARP2_2.
* 8-Amino-7-(carboxyamino)nonanoate => Dethiobiotin. 8-Amino-7-(carboxyamino)nonanoate + ATP <=> Dethiobiotin + ADP + Orthophosphate (R12934, EC 6.3.3.3). Catalysed by bifunctional dethiobiotin synthetase / spermidine---8-amino-7-oxononanoate transaminase: QC761_311150.
* 8-Amino-7-oxononanoate => 7,8-Diaminononanoate. Spermidine + 8-Amino-7-oxononanoate <=> N-(3-Aminopropyl)-4-aminobutanal + 7,8-Diaminononanoate (R13517, EC 2.6.1.127). Catalysed by bifunctional dethiobiotin synthetase / spermidine---8-amino-7-oxononanoate transaminase: QC761_311150.
* Biotin => Biotinyl-5'-AMP. ATP + Biotin <=> Diphosphate + Biotinyl-5'-AMP (R01074, EC 6.3.4.10, 6.3.4.11, 6.3.4.15, 6.3.4.9). Catalysed by biotin---protein ligase: BPL1 (QC761_403290).
* Biotinyl-5'-AMP => Holo-[carboxylase]. Biotinyl-5'-AMP + Apo-[carboxylase] <=> AMP + Holo-[carboxylase] (R05145, EC 6.3.4.10, 6.3.4.11, 6.3.4.15, 6.3.4.9). Catalysed by biotin---protein ligase: BPL1.

[Modules complete in this genome]
* Biotin biosynthesis, pimeloyl-ACP/CoA => biotin (M00123)
